Prephenate biosynthesis in [Eubacterium] siraeum DSM 15702

Class: Metabolic intermediate biosynthesis. Proteins placed by automatic annotation (unreviewed entries).

Sub-pathway: prephenate from chorismate
Step 1 of 1: chorismate mutase (EC 5.4.99.5); prephenate dehydratase (EC 4.2.1.51). Genes: EUBSIR_00295 (B0MKG2)
  chorismate = prephenate [RHEA:13897]
  prephenate + H(+) = 3-phenylpyruvate + CO2 + H2O [RHEA:21648]
